Organism: Acinetobacter bohemicus. Proteins placed by automatic annotation (unreviewed entries).

Member: D-alanine--D-alanine ligase (EC 6.3.2.4). Genes: ddl (SAMN05444586_102125, A0A1I6V6E4)
  2 D-alanine + ATP = D-alanyl-D-alanine + ADP + phosphate + H(+) [RHEA:11224]
Member: UDP-N-acetylmuramate dehydrogenase (EC 1.3.1.98). Genes: murB (SAMN05444586_100985, A0A1I6T2V1)
  UDP-N-acetyl-alpha-D-muramate + NADP(+) = UDP-N-acetyl-3-O-(1-carboxyvinyl)-alpha-D-glucosamine + NADPH + H(+) [RHEA:12248]
Member: glutamate racemase (EC 5.1.1.3). Genes: murI (SAMN05444586_1002227, A0A1I6PPY4)
  L-glutamate = D-glutamate [RHEA:12813]
Member: UDP-N-acetylmuramoyl-L-alanine--D-glutamate ligase (EC 6.3.2.9). Genes: murD (SAMN05444586_101934, A0A1I6UXV9)
  UDP-N-acetyl-alpha-D-muramoyl-L-alanine + D-glutamate + ATP = UDP-N-acetyl-alpha-D-muramoyl-L-alanyl-D-glutamate + ADP + phosphate + H(+) [RHEA:16429]
Member: UDP-N-acetylglucosamine 1-carboxyvinyltransferase (EC 2.5.1.7). Genes: murA (SAMN05444586_10404, A0A1I6W352)
  phosphoenolpyruvate + UDP-N-acetyl-alpha-D-glucosamine = UDP-N-acetyl-3-O-(1-carboxyvinyl)-alpha-D-glucosamine + phosphate [RHEA:18681]
Member: UDP-N-acetylmuramate--L-alanine ligase (EC 6.3.2.8). Genes: murC (SAMN05444586_102124, A0A1I6V6P2)
  UDP-N-acetyl-alpha-D-muramate + L-alanine + ATP = UDP-N-acetyl-alpha-D-muramoyl-L-alanine + ADP + phosphate + H(+) [RHEA:23372]
Member: UDP-N-acetylmuramoyl-L-alanyl-D-glutamate--2,6-diaminopimelate ligase (EC 6.3.2.13). Genes: murE (SAMN05444586_100649, A0A1I6S0J4)
  UDP-N-acetyl-alpha-D-muramoyl-L-alanyl-D-glutamate + meso-2,6-diaminopimelate + ATP = UDP-N-acetyl-alpha-D-muramoyl-L-alanyl-gamma-D-glutamyl-meso-2,6-diaminopimelate + ADP + phosphate + H(+) [RHEA:23676]
Member: peptidoglycan glycosyltransferase (EC 2.4.99.28). Genes: mtgA (SAMN05444586_1003121, A0A1I6Q6N4), mrdB (SAMN05444586_1005119, A0A1I6RKP7), SAMN05444586_100653 (A0A1I6S0L7), SAMN05444586_1007114 (A0A1I6SHD2), ftsW (SAMN05444586_101935, A0A1I6UXX8)
  [GlcNAc-(1->4)-Mur2Ac(oyl-L-Ala-gamma-D-Glu-L-Lys-D-Ala-D-Ala)](n)-di-trans,octa-cis-undecaprenyl diphosphate + beta-D-GlcNAc-(1->4)-Mur2Ac(oyl-L-Ala-gamma-D-Glu-L-Lys-D-Ala-D-Ala)-di-trans,octa-cis-undecaprenyl diphosphate = [GlcNAc-(1->4)-Mur2Ac(oyl-L-Ala-gamma-D-Glu-L-Lys-D-Ala-D-Ala)](n+1)-di-trans,octa-cis-undecaprenyl diphosphate + di-trans,octa-cis-undecaprenyl diphosphate + H(+) [RHEA:23708]
Member: UDP-N-acetylmuramoyl-tripeptide--D-alanyl-D-alanine ligase (EC 6.3.2.10). Genes: murF (SAMN05444586_100650, A0A1I6S0F8)
  D-alanyl-D-alanine + UDP-N-acetyl-alpha-D-muramoyl-L-alanyl-gamma-D-glutamyl-meso-2,6-diaminopimelate + ATP = UDP-N-acetyl-alpha-D-muramoyl-L-alanyl-gamma-D-glutamyl-meso-2,6-diaminopimeloyl-D-alanyl-D-alanine + ADP + phosphate + H(+) [RHEA:28374]
Member: phospho-N-acetylmuramoyl-pentapeptide-transferase (EC 2.7.8.13). Genes: mraY (SAMN05444586_100651, A0A1I6S0B1)
  UDP-N-acetyl-alpha-D-muramoyl-L-alanyl-gamma-D-glutamyl-meso-2,6-diaminopimeloyl-D-alanyl-D-alanine + di-trans,octa-cis-undecaprenyl phosphate = di-trans,octa-cis-undecaprenyl diphospho-N-acetyl-alpha-D-muramoyl-L-alanyl-D-glutamyl-meso-2,6-diaminopimeloyl-D-alanyl-D-alanine + UMP [RHEA:28386]
Member: undecaprenyldiphospho-muramoylpentapeptide beta-N-acetylglucosaminyltransferase (EC 2.4.1.227). Genes: murG (SAMN05444586_102123, A0A1I6V6F4)
  di-trans,octa-cis-undecaprenyl diphospho-N-acetyl-alpha-D-muramoyl-L-alanyl-D-glutamyl-meso-2,6-diaminopimeloyl-D-alanyl-D-alanine + UDP-N-acetyl-alpha-D-glucosamine = di-trans,octa-cis-undecaprenyl diphospho-[N-acetyl-alpha-D-glucosaminyl-(1->4)]-N-acetyl-alpha-D-muramoyl-L-alanyl-D-glutamyl-meso-2,6-diaminopimeloyl-D-alanyl-D-alanine + UDP + H(+) [RHEA:31227]
Other members. Genes: SAMN05444586_1001174 (A0A1I6NV46), mrdA (SAMN05444586_1001266, A0A1I6P097), SAMN05444586_100363 (A0A1I6Q352), ftsI (SAMN05444586_100648, A0A1I6S0A6), SAMN05444586_101743 (A0A1I6UNK4), murJ (SAMN05444586_101833, A0A1I6UT00), SAMN05444586_10712 (A0A1I6WI81)

Pathway: peptidoglycan biosynthesis (cell wall biogenesis) in Acinetobacter bohemicus.
